Molybdopterin biosynthesis in Desulfobulbus propionicus DSM 2032

Class: Cofactor biosynthesis. Proteins placed by automatic annotation (unreviewed entries).

Member: molybdopterin synthase (EC 2.8.1.12). Genes: Despr_2806 (A0A7U3YP44)
  2 [molybdopterin-synthase sulfur-carrier protein]-C-terminal-Gly-aminoethanethioate + cyclic pyranopterin phosphate + H2O = molybdopterin + 2 [molybdopterin-synthase sulfur-carrier protein]-C-terminal Gly-Gly + 2 H(+) [RHEA:26333]
Member: molybdopterin adenylyltransferase (EC 2.7.7.75). Genes: Despr_2320 (A0A7U3YN61)
  molybdopterin + ATP + H(+) = adenylyl-molybdopterin + diphosphate [RHEA:31331]
Member: molybdopterin molybdotransferase (EC 2.10.1.1). Genes: Despr_2092 (A0A7U3YMR5), Despr_2811 (A0A7U3YP47), Despr_2093 (A0A7U4DPK5)
  adenylyl-molybdopterin + molybdate = Mo-molybdopterin + AMP + H(+) [RHEA:35047]
Member: GTP 3',8-cyclase (EC 4.1.99.22). Genes: moaA (Despr_0982, A0A7U4DNJ7)
  GTP + AH2 + S-adenosyl-L-methionine = (8S)-3',8-cyclo-7,8-dihydroguanosine 5'-triphosphate + 5'-deoxyadenosine + L-methionine + A + H(+) [RHEA:49576]
Member: cyclic pyranopterin monophosphate synthase (EC 4.6.1.17). Genes: moaC (Despr_1973, A0A7U4DPG9)
  (8S)-3',8-cyclo-7,8-dihydroguanosine 5'-triphosphate = cyclic pyranopterin phosphate + diphosphate [RHEA:49580]
